# Cell wall organisation > cell wall hydroxycinnamic acids > hydroxycinnamaldehyde dehydrogenase

Organism: Erigeron canadensis
Source: MapMan bin assignment (PLAZA 5.0)

Genes assigned to this bin (2):
- ECA233G3729
- ECA234G4174

Identifier: 21.5.1
Parent bin: Cell wall organisation > cell wall hydroxycinnamic acids
